# RNA processing > RNA modification > tRNA maturation > tRNA methylation > TRM7-TRM732/TRM734 tRNA cytidine/guanine-methyltransferase complex

Organism: Beta vulgaris subsp. vulgaris
Source: MapMan bin assignment (MapMan store resource 534)

RNA processing > RNA modification > tRNA maturation > tRNA methylation > TRM7-TRM732/TRM734 tRNA cytidine/guanine-methyltransferase complex > component TRM7 (1):
bv3_059520_dymr

RNA processing > RNA modification > tRNA maturation > tRNA methylation > TRM7-TRM732/TRM734 tRNA cytidine/guanine-methyltransferase complex > component TRM732 (1):
- bv2_046590_mgoo

RNA processing > RNA modification > tRNA maturation > tRNA methylation > TRM7-TRM732/TRM734 tRNA cytidine/guanine-methyltransferase complex > component TRM734 (1):
- bv5_122240_exck

Identifier: 16.2.4.12.2
Parent bin: RNA processing > RNA modification > tRNA maturation > tRNA methylation
Child terms with annotated genes: RNA processing > RNA modification > tRNA maturation > tRNA methylation > TRM7-TRM732/TRM734 tRNA cytidine/guanine-methyltransferase complex > component TRM7 (1); RNA processing > RNA modification > tRNA maturation > tRNA methylation > TRM7-TRM732/TRM734 tRNA cytidine/guanine-methyltransferase complex > component TRM732 (1); RNA processing > RNA modification > tRNA maturation > tRNA methylation > TRM7-TRM732/TRM734 tRNA cytidine/guanine-methyltransferase complex > component TRM734 (1)
